alpha-Linolenic acid metabolism - Paremcibacter congregatus
KEGG pathway ecog00592
Organism: Paremcibacter congregatus (Prokaryotes > Bacteria > Alphaproteobacteria > Paremcibacter)
Genes are placed on KEGG's reference pathway by orthology. The organism may not use every step.
Class: Metabolism > Lipid metabolism

[Reactions]
- 3-Oxo-OPC8-CoA => OPC6-CoA. OPC6-CoA + Acetyl-CoA <=> CoA + 3-Oxo-OPC8-CoA (R07891, EC 2.3.1.16). Catalysed by acetyl-CoA acyltransferase: FIV45_02625, FIV45_09145, FIV45_10215.
- 3-Oxo-OPC6-CoA => OPC4-CoA. OPC4-CoA + Acetyl-CoA <=> CoA + 3-Oxo-OPC6-CoA (R07895, EC 2.3.1.16). Catalysed by acetyl-CoA acyltransferase: FIV45_02625, FIV45_09145, FIV45_10215.
- 3-Oxo-OPC4-CoA => (+)-7-Isojasmonic acid CoA. (+)-7-Isojasmonic acid CoA + Acetyl-CoA <=> CoA + 3-Oxo-OPC4-CoA (R07899, EC 2.3.1.16). Catalysed by acetyl-CoA acyltransferase: FIV45_02625, FIV45_09145, FIV45_10215.
